Pathway: Valine, leucine and isoleucine biosynthesis - Sinorhizobium numidicum
KEGG pathway enu00290
Organism: Sinorhizobium numidicum (Prokaryotes > Bacteria > Alphaproteobacteria > Sinorhizobium)
Projected from a reference pathway through KEGG orthologs, so not all of it need apply to this organism.
Class: Metabolism > Amino acid metabolism

Valine/isoleucine biosynthesis, pyruvate => valine / 2-oxobutanoate => isoleucine (module M00019, complete in this genome)
(1) Pyruvate => (S)-2-Acetolactate. (S)-2-Acetolactate + CO2 <=> 2 Pyruvate (R00226, EC 2.2.1.6). Catalysed by acetolactate synthase I/II/III large subunit: PYH37_002772, PYH37_004571, PYH37_004675, PYH37_000211; acetolactate synthase I/III small subunit: ilvN (PYH37_004570).
(2) (S)-2-Acetolactate <=> 3-Hydroxy-3-methyl-2-oxobutanoic acid (R05071, EC 1.1.1.86). Catalysed by ketol-acid reductoisomerase: ilvC (PYH37_004520).
(3) 3-Hydroxy-3-methyl-2-oxobutanoic acid <=> (R)-2,3-Dihydroxy-3-methylbutanoate. (R)-2,3-Dihydroxy-3-methylbutanoate + NADP+ <=> 3-Hydroxy-3-methyl-2-oxobutanoic acid + NADPH + H+ (R04440, EC 1.1.1.86). Catalysed by ketol-acid reductoisomerase: ilvC.
Alternative to steps 2-3: (S)-2-Acetolactate => (R)-2,3-Dihydroxy-3-methylbutanoate. (R)-2,3-Dihydroxy-3-methylbutanoate + NADP+ <=> (S)-2-Acetolactate + NADPH + H+ (R04439, EC 1.1.1.86). Catalysed by ketol-acid reductoisomerase: ilvC.
(4) (R)-2,3-Dihydroxy-3-methylbutanoate => 3-Methyl-2-oxobutanoic acid. (R)-2,3-Dihydroxy-3-methylbutanoate <=> 3-Methyl-2-oxobutanoic acid + H2O (R04441, EC 4.2.1.9). Catalysed by dihydroxy-acid dehydratase: ilvD (PYH37_005380).
(5) 3-Methyl-2-oxobutanoic acid => L-Valine. L-Valine + 2-Oxoglutarate <=> 3-Methyl-2-oxobutanoic acid + L-Glutamate (R01214, EC 2.6.1.42). Catalysed by branched-chain amino acid aminotransferase: PYH37_003200, PYH37_004806.
(6) New starting compound: 2-Oxobutanoate => (S)-2-Aceto-2-hydroxybutanoate. Pyruvate + 2-Oxobutanoate <=> (S)-2-Aceto-2-hydroxybutanoate + CO2 (R08648, EC 2.2.1.6). Catalysed by acetolactate synthase I/II/III large subunit: PYH37_002772, PYH37_004571, PYH37_004675, PYH37_000211; acetolactate synthase I/III small subunit: ilvN.
(7) (S)-2-Aceto-2-hydroxybutanoate <=> (R)-3-Hydroxy-3-methyl-2-oxopentanoate (R05069, EC 1.1.1.86). Catalysed by ketol-acid reductoisomerase: ilvC.
(8) (R)-3-Hydroxy-3-methyl-2-oxopentanoate <=> (R)-2,3-Dihydroxy-3-methylpentanoate. (R)-2,3-Dihydroxy-3-methylpentanoate + NADP+ <=> (R)-3-Hydroxy-3-methyl-2-oxopentanoate + NADPH + H+ (R05068, EC 1.1.1.86). Catalysed by ketol-acid reductoisomerase: ilvC.
(9) (R)-2,3-Dihydroxy-3-methylpentanoate => (S)-3-Methyl-2-oxopentanoic acid. (R)-2,3-Dihydroxy-3-methylpentanoate <=> (S)-3-Methyl-2-oxopentanoic acid + H2O (R05070, EC 4.2.1.9). Catalysed by dihydroxy-acid dehydratase: ilvD.
(10) (S)-3-Methyl-2-oxopentanoic acid => L-Isoleucine. L-Isoleucine + 2-Oxoglutarate <=> (S)-3-Methyl-2-oxopentanoic acid + L-Glutamate (R02199, EC 2.6.1.42). Catalysed by branched-chain amino acid aminotransferase: PYH37_003200, PYH37_004806.

Leucine biosynthesis, 2-oxoisovalerate => 2-oxoisocaproate (module M00432, complete in this genome)
(1) 3-Methyl-2-oxobutanoic acid + Acetyl-CoA => alpha-Isopropylmalate. alpha-Isopropylmalate + CoA <=> Acetyl-CoA + 3-Methyl-2-oxobutanoic acid + H2O (R01213, EC 2.3.3.13). Catalysed by 2-isopropylmalate synthase: cimA (PYH37_003358), leuA (PYH37_004859).
(2) alpha-Isopropylmalate <=> (2R,3S)-3-Isopropylmalate. alpha-Isopropylmalate <=> 2-Isopropylmaleate + H2O (R03968, EC 4.2.1.33). Catalysed by 3-isopropylmalate/(R)-2-methylmalate dehydratase large subunit: leuC (PYH37_005683); 3-isopropylmalate/(R)-2-methylmalate dehydratase small subunit: leuD (PYH37_005662). Then: (2R,3S)-3-Isopropylmalate <=> 2-Isopropylmaleate + H2O (R04001, EC 4.2.1.33). Catalysed by 3-isopropylmalate/(R)-2-methylmalate dehydratase large subunit: leuC; 3-isopropylmalate/(R)-2-methylmalate dehydratase small subunit: leuD.
(3) (2R,3S)-3-Isopropylmalate => 4-Methyl-2-oxopentanoate. (2R,3S)-3-Isopropylmalate + NAD+ <=> (2S)-2-Isopropyl-3-oxosuccinate + NADH + H+ (R04426, EC 1.1.1.85). Catalysed by 3-isopropylmalate dehydrogenase: leuB (PYH37_005782). Then: 4-Methyl-2-oxopentanoate + CO2 <=> (2S)-2-Isopropyl-3-oxosuccinate (R01652). Non-enzymatic.

Isoleucine biosynthesis, pyruvate => 2-oxobutanoate (module M00535, partly present)
(1) Pyruvate => (R)-2-Methylmalate. Reaction R07399. No gene is listed for this step.
(2) (R)-2-Methylmalate => 2-Methylmaleate. (R)-2-Methylmalate <=> 2-Methylmaleate + H2O (R03896, EC 4.2.1.35). Catalysed by 3-isopropylmalate/(R)-2-methylmalate dehydratase large subunit: leuC; 3-isopropylmalate/(R)-2-methylmalate dehydratase small subunit: leuD.
(3) 2-Methylmaleate => D-erythro-3-Methylmalate. 2-Methylmaleate + H2O <=> D-erythro-3-Methylmalate (R03898, EC 4.2.1.35). Catalysed by 3-isopropylmalate/(R)-2-methylmalate dehydratase large subunit: leuC; 3-isopropylmalate/(R)-2-methylmalate dehydratase small subunit: leuD.
(4) D-erythro-3-Methylmalate => 2-Oxobutanoate. 2-Oxobutanoate + CO2 + NADH + H+ <=> D-erythro-3-Methylmalate + NAD+ (R00994, EC 1.1.1.85). Catalysed by 3-isopropylmalate dehydrogenase: leuB.

Further reactions
L-Threonine => 2-Oxobutanoate. L-Threonine <=> 2-Oxobutanoate + Ammonia (R00996, EC 4.3.1.19). Catalysed by threonine dehydratase: ilvA (PYH37_004026), eutB (PYH37_000812), PYH37_001227, PYH37_001969.
L-Leucine <=> 4-Methyl-2-oxopentanoate. L-Leucine + 2-Oxoglutarate <=> 4-Methyl-2-oxopentanoate + L-Glutamate (R01090, EC 2.6.1.42). Catalysed by branched-chain amino acid aminotransferase: PYH37_003200, PYH37_004806.

Modules complete in this genome
Valine/isoleucine biosynthesis, pyruvate => valine / 2-oxobutanoate => isoleucine (M00019)
Isoleucine biosynthesis, threonine => 2-oxobutanoate => isoleucine (M00570)
Leucine biosynthesis, 2-oxoisovalerate => 2-oxoisocaproate (M00432)
